Propanoate degradation in Helicobacter canadensis MIT 98-5491

Class: Organic acid metabolism. Proteins placed by automatic annotation (unreviewed entries).

Member: aconitate hydratase (EC 4.2.1.3); 2-methylisocitrate dehydratase (EC 4.2.1.99). Genes: acnB (HCAN_1005, C5ZX50)
  citrate = D-threo-isocitrate [RHEA:10336]
  (2S,3R)-3-hydroxybutane-1,2,3-tricarboxylate = 2-methyl-cis-aconitate + H2O [RHEA:17941]
